A KEGG organism pathway
Organism: Nitrosococcus wardiae (Prokaryotes > Bacteria > other Gammaproteobacteria > Nitrosococcus)
Genes are placed on KEGG's reference pathway by orthology. The organism may not use every step.

## Genes
- E3U44_06685: type I secretion protein TolC [K12340]
- gspD (E3U44_02700): type II secretion system protein GspD [K02453]
- E3U44_06420: type II secretion system F family protein [K02455]
- gspG (E3U44_06425): type II secretion system protein GspG [K02456]
- gspH (E3U44_06430): type II secretion system protein GspH [K02457]
- E3U44_06435: type II secretion system protein [K02458]
- E3U44_02725: prepilin-type N-terminal cleavage/methylation domain-containing protein [K02459]
- E3U44_02720: general secretion pathway protein GspK [K02460]
- E3U44_02715: twitching motility protein PilT [K02461]
- E3U44_02710: general secretion pathway protein [K02462]
- gspE (E3U44_06415): type II secretion system protein GspE [K02454; EC 7.4.2.8]
- secD (E3U44_09010): protein translocase subunit SecD [K03072]
- secF (E3U44_07140): protein translocase subunit SecF [K03074]
- secF (E3U44_09015): protein translocase subunit SecF [K03074]
- secE (E3U44_09100): preprotein translocase subunit SecE [K03073]
- secG (E3U44_02935): preprotein translocase subunit SecG [K03075]
- secY (E3U44_09265): preprotein translocase subunit SecY [K03076]
- yajC (E3U44_09005): preprotein translocase subunit YajC [K03210]
- yajC (E3U44_18845): preprotein translocase subunit YajC [K03210]
- yidC (E3U44_04120): membrane protein insertase YidC [K03217]
- secA (E3U44_01975): preprotein translocase subunit SecA [K03070; EC 7.4.2.8]
- ftsY (E3U44_08360): signal recognition particle-docking protein FtsY [K03110]
- secB (E3U44_03985): protein-export chaperone SecB [K03071]
- E3U44_18475: signal recognition particle protein [K03106; EC 3.6.5.4]
- tatA (E3U44_08620): twin-arginine translocase TatA/TatE family subunit [K03116]
- tatA (E3U44_03860): twin-arginine translocase TatA/TatE family subunit [K03116]
- tatB (E3U44_08625): twin-arginine translocase subunit TatB [K03117]
- tatB (E3U44_03865): twin-arginine translocase subunit TatB [K03117]
- tatC (E3U44_03870): twin-arginine translocase subunit TatC [K03118]

Name of this pathway: Bacterial secretion system - Nitrosococcus wardiae
KEGG pathway nwr03070
Class: Environmental Information Processing > Membrane transport

Gram-negative bacteria secrete a wide range of proteins whose functions include biogenesis of organelles, such as pilli and flagella, nutrient acquisition, virulence, and efflux of drugs and other toxins. Six distinct secretion systems have been shown to mediate protein export through the inner and outer membranes of Gram-negative bacteria. These pathways are highly conserved throughout the Gram-negative bacterial species. In Gram-positive bacteria, secreted proteins are commonly translocated across the single membrane by the Sec pathway or the two-arginine (Tat) pathway.
